External stimuli response > drought > stomatal closure signalling
Arabidopsis thaliana, MapMan bin assignment (MapMan store resource 532)

Identifier: 26.5.1
Parent bin: External stimuli response > drought
Child terms with annotated genes: External stimuli response > drought > stomatal closure signalling > histone methylase (CAU1/PRMT5) (1); External stimuli response > drought > stomatal closure signalling > calcium sensor (CAS) (1)

External stimuli response > drought > stomatal closure signalling > histone methylase (CAU1/PRMT5) (1):
SKB1

External stimuli response > drought > stomatal closure signalling > calcium sensor (CAS) (1):
- CaS (calcium sensing receptor)
